TMEM256
Organism: Homo sapiens
Evidence: text mining, prediction, high-throughput screens or automatic expansion of pathway diagrams; not curated as such by hand
Identifier: Q8N2U0
Protein name: Transmembrane protein 256

Text-mined or predicted regulation:
- Transcription factors without a cited paper, each regulates transcription of TMEM256: E2F4, ETS1, FOS, HNF4A, TFAP2C [PAZAR, DoRothEA confidence D]; STAT3 [ENCODE-proximal]

Intercellular roles and location: intracellular, transmembrane